Cysteine Metabolism in Thermodesulfovibrio thiophilus DSM 17215
Subsystem of EMBL GEMs Thermodesulfovibrio thiophilus DSM 17215, a genome-scale metabolic model of Thermodesulfovibrio thiophilus DSM 17215. It holds 10 reactions and 8 genes.
The model file names no subsystems; reactions are grouped by the subsystem or pathway that their identifiers have in BiGG, VMH, KEGG or MetaCyc, so a group may be only a fragment of its pathway.

reaction | equation | compartment | EC | gene rule | PMID
Alanyl aminopeptidase (cys-gly) | Cys-Gly + H2O → L-Cysteine + Glycine | cytosol | 3.4.13.18 | WP_028845317.1 | -
Cysteine desulfurase | L-Cysteine → L-Alanine + Sulfur | cytosol | - | WP_028845317.1 | -
Cysteine transaminase | 2-Oxoglutarate + L-Cysteine ⇌ L-Glutamate + Mercaptopyruvate | cytosol | 2.6.1.3 | WP_028844979.1 | -
Sulfate adenyltransferase | ATP + GTP + H2O + Sulfate → Adenosine 5'-phosphosulfate + GDP + Phosphate + Diphosphate | cytosol | 2.7.7.4 | WP_028844112.1 | -
Adenylyl-sulfate kinase | Adenosine 5'-phosphosulfate + ATP → ADP + H+ + 3'-Phosphoadenylyl sulfate | cytosol | 2.7.1.25 | - | -
Phosphoadenylyl-sulfate reductase (thioredoxin) | 3'-Phosphoadenylyl sulfate + Reduced thioredoxin → 2 H+ + Adenosine 3',5'-bisphosphate + Sulfite + Oxidized thioredoxin | cytosol | 1.8.4.8 | WP_028844303.1 or WP_028845475.1 | -
3',5'-bisphosphate nucleotidase | H2O + Adenosine 3',5'-bisphosphate → AMP + Phosphate | cytosol | 3.1.3.7 | WP_028845286.1 | -
Serine O-acetyltransferase | Acetyl-CoA + L-Serine ⇌ O-Acetyl-L-serine + CoA | cytosol | 2.3.1.30 | - | -
Cysteine synthase | O-Acetyl-L-serine + Hydrogen sulfide → Acetate + L-Cysteine + H+ | cytosol | 2.5.1.65 | WP_028844184.1 | -
O-acetyl-L-serine sulfhydrylase | O-Acetyl-L-serine + Thiosulfate → Acetate + S-Sulfo-L-cysteine | cytosol | 2.5.1.47 | WP_028844920.1 | -